Organism: Dipodomys ordii. Proteins placed by automatic annotation (unreviewed entries).

Sub-pathway: L-glutamate from L-proline
Step 2 of 2: L-glutamate gamma-semialdehyde dehydrogenase (EC 1.2.1.88). Genes: Aldh4a1 (A0A1S3GNX6)
  L-glutamate 5-semialdehyde + NAD(+) + H2O = L-glutamate + NADH + 2 H(+) [RHEA:30235]

Pathway: L-proline degradation into L-glutamate (amino-acid degradation) in Dipodomys ordii.
